# Purine metabolism - Actinidia eriantha (wild kiwifruit)
KEGG pathway aew00230
Organism: Actinidia eriantha (wild kiwifruit) (Eukaryotes > Plants > Eudicots > Actinidiaceae)
Genes are placed on KEGG's reference pathway by orthology. The organism may not use every step.
Class: Metabolism > Nucleotide metabolism

[De novo purine biosynthesis, PRPP + glutamine => IMP (module M00048, complete in this genome)]
1. 5-Phospho-alpha-D-ribose 1-diphosphate + L-Glutamine => 5-Phosphoribosylamine. 5-Phosphoribosylamine + Diphosphate + L-Glutamate <=> L-Glutamine + 5-Phospho-alpha-D-ribose 1-diphosphate + H2O (R01072, EC 2.4.2.14). Catalysed by amidophosphoribosyltransferase: 130779007, 130780976, 130784249.
2. 5-Phosphoribosylamine => 5'-Phosphoribosylglycinamide. ATP + 5-Phosphoribosylamine + Glycine <=> ADP + Orthophosphate + 5'-Phosphoribosylglycinamide (R04144, EC 6.3.4.13). Catalysed by phosphoribosylamine---glycine ligase: 130754921, 130779696.
3. 5'-Phosphoribosylglycinamide => 5'-Phosphoribosyl-N-formylglycinamide. 10-Formyltetrahydrofolate + 5'-Phosphoribosylglycinamide <=> Tetrahydrofolate + 5'-Phosphoribosyl-N-formylglycinamide (R04325, EC 2.1.2.2). Catalysed by phosphoribosylglycinamide formyltransferase: 130783930, 130795015.
4. 5'-Phosphoribosyl-N-formylglycinamide => 2-(Formamido)-N1-(5'-phosphoribosyl)acetamidine. ATP + 5'-Phosphoribosyl-N-formylglycinamide + L-Glutamine + H2O <=> ADP + Orthophosphate + 2-(Formamido)-N1-(5'-phosphoribosyl)acetamidine + L-Glutamate (R04463, EC 6.3.5.3). Catalysed by phosphoribosylformylglycinamidine synthase: 130763293, 130775223.
5. 2-(Formamido)-N1-(5'-phosphoribosyl)acetamidine => Aminoimidazole ribotide. ATP + 2-(Formamido)-N1-(5'-phosphoribosyl)acetamidine <=> ADP + Orthophosphate + Aminoimidazole ribotide (R04208, EC 6.3.3.1). Catalysed by phosphoribosylformylglycinamidine cyclo-ligase: 130751197, 130773867, 130789401.
6. Aminoimidazole ribotide => 5-Carboxyamino-1-(5-phospho-D-ribosyl)imidazole. Reaction R07404. No gene is listed for this step.
7. 5-Carboxyamino-1-(5-phospho-D-ribosyl)imidazole <=> 1-(5-Phospho-D-ribosyl)-5-amino-4-imidazolecarboxylate. Reaction R07405. No gene is listed for this step.
Alternative to steps 6-7: Aminoimidazole ribotide <=> 1-(5-Phospho-D-ribosyl)-5-amino-4-imidazolecarboxylate. 1-(5-Phospho-D-ribosyl)-5-amino-4-imidazolecarboxylate <=> Aminoimidazole ribotide + CO2 (R04209, EC 4.1.1.21). Catalysed by phosphoribosylaminoimidazole carboxylase: 130759572, 130764187.
8. 1-(5-Phospho-D-ribosyl)-5-amino-4-imidazolecarboxylate <=> 1-(5'-Phosphoribosyl)-5-amino-4-(N-succinocarboxamide)-imidazole. ATP + 1-(5-Phospho-D-ribosyl)-5-amino-4-imidazolecarboxylate + L-Aspartate <=> ADP + Orthophosphate + 1-(5'-Phosphoribosyl)-5-amino-4-(N-succinocarboxamide)-imidazole (R04591, EC 6.3.2.6). Catalysed by phosphoribosylaminoimidazole-succinocarboxamide synthase: PUR7 (130788319).
9. 1-(5'-Phosphoribosyl)-5-amino-4-(N-succinocarboxamide)-imidazole <=> 1-(5'-Phosphoribosyl)-5-amino-4-imidazolecarboxamide. 1-(5'-Phosphoribosyl)-5-amino-4-(N-succinocarboxamide)-imidazole <=> Fumarate + 1-(5'-Phosphoribosyl)-5-amino-4-imidazolecarboxamide (R04559, EC 4.3.2.2). Catalysed by adenylosuccinate lyase: 130792916, 130793152.
10. 1-(5'-Phosphoribosyl)-5-amino-4-imidazolecarboxamide => 1-(5'-Phosphoribosyl)-5-formamido-4-imidazolecarboxamide. 10-Formyltetrahydrofolate + 1-(5'-Phosphoribosyl)-5-amino-4-imidazolecarboxamide <=> Tetrahydrofolate + 1-(5'-Phosphoribosyl)-5-formamido-4-imidazolecarboxamide (R04560, EC 2.1.2.3). Catalysed by phosphoribosylaminoimidazolecarboxamide formyltransferase / IMP cyclohydrolase: 130796299, 130796478.
11. 1-(5'-Phosphoribosyl)-5-formamido-4-imidazolecarboxamide <=> IMP. IMP + H2O <=> 1-(5'-Phosphoribosyl)-5-formamido-4-imidazolecarboxamide (R01127, EC 3.5.4.10). Catalysed by phosphoribosylaminoimidazolecarboxamide formyltransferase / IMP cyclohydrolase: 130796299, 130796478.

[Guanine ribonucleotide biosynthesis, IMP => GDP,GTP (module M00050, complete in this genome)]
1. IMP => Xanthosine 5'-phosphate. IMP + NAD+ + H2O <=> Xanthosine 5'-phosphate + NADH + H+ (R01130, EC 1.1.1.205). Catalysed by IMP dehydrogenase: 130750915, 130772014.
2. Xanthosine 5'-phosphate => GMP. ATP + Xanthosine 5'-phosphate + Ammonia <=> AMP + Diphosphate + GMP (R01230, EC 6.3.5.2). Catalysed by GMP synthase (glutamine-hydrolysing): 130752316, 130752324, 130792840. Alternatively: ATP + Xanthosine 5'-phosphate + L-Glutamine + H2O <=> AMP + Diphosphate + GMP + L-Glutamate (R01231, EC 6.3.5.2). Catalysed by GMP synthase (glutamine-hydrolysing): 130752316, 130752324, 130792840.
3. GMP <=> GDP. ATP + GMP <=> ADP + GDP (R00332, EC 2.7.4.8). Catalysed by guanylate kinase: 130756593, 130756801, 130771796, 130771809, AGK2 (130774040), 130789932.
4. GDP <=> GTP. ATP + GDP <=> ADP + GTP (R00330, EC 2.7.4.6). Catalysed by nucleoside-diphosphate kinase: 130754897, 130755916, 130761565, 130774539, 130774720, 130781560, 130793049, 130793057.

[Adenine ribonucleotide biosynthesis, IMP => ADP,ATP (module M00049, complete in this genome)]
1. IMP => N6-(1,2-Dicarboxyethyl)-AMP. GTP + IMP + L-Aspartate <=> GDP + Orthophosphate + N6-(1,2-Dicarboxyethyl)-AMP (R01135, EC 6.3.4.4). Catalysed by adenylosuccinate synthase: ADSS (130760735).
2. N6-(1,2-Dicarboxyethyl)-AMP => AMP. N6-(1,2-Dicarboxyethyl)-AMP <=> Fumarate + AMP (R01083, EC 4.3.2.2). Catalysed by adenylosuccinate lyase: 130792916, 130793152.
3. AMP <=> ADP. ATP + AMP <=> 2 ADP (R00127, EC 2.7.4.3). Catalysed by adenylate kinase: ADK (130751816), 130755630, 130755632, 130762173, 130763122, 130763673, 130769111, 130773137, 130777688, 130779248, 130780112, 130780958, AMK2 (130786617), 130788832, 130793865, 130796514; adenylate kinase: AAK6 (130762106).
4. ADP <=> ATP. ATP + NDP <=> ADP + Nucleoside triphosphate (R00331, EC 2.7.4.6). Catalysed by nucleoside-diphosphate kinase: 130754897, 130755916, 130761565, 130774539, 130774720, 130781560, 130793049, 130793057.

[Deoxyribonucleotide biosynthesis, ADP/GDP/CDP/UDP => dATP/dGTP/dCTP/dUTP (module M00053, complete in this genome)]
1. ADP => dADP. dADP + Thioredoxin disulfide + H2O <=> Thioredoxin + ADP (R02017, EC 1.17.4.1). Catalysed by ribonucleoside-diphosphate reductase subunit M1: 130777628, 130780286; ribonucleoside-diphosphate reductase subunit M2: 130750441, 130754256, 130761089, RNR2A (130772433), 130773261.
2. dADP <=> dATP. ATP + dADP <=> ADP + dATP (R01137, EC 2.7.4.6). Catalysed by nucleoside-diphosphate kinase: 130754897, 130755916, 130761565, 130774539, 130774720, 130781560, 130793049, 130793057.
3. New starting compound: GDP => dGDP. dGDP + Thioredoxin disulfide + H2O <=> GDP + Thioredoxin (R02019, EC 1.17.4.1). Catalysed by ribonucleoside-diphosphate reductase subunit M1: 130777628, 130780286; ribonucleoside-diphosphate reductase subunit M2: 130750441, 130754256, 130761089, RNR2A, 130773261.
4. dGDP <=> dGTP. ATP + dGDP <=> ADP + dGTP (R01857, EC 2.7.4.6). Catalysed by nucleoside-diphosphate kinase: 130754897, 130755916, 130761565, 130774539, 130774720, 130781560, 130793049, 130793057.
5. New starting compound: CDP => dCDP. dCDP + Thioredoxin disulfide + H2O <=> Thioredoxin + CDP (R02024, EC 1.17.4.1). Catalysed by ribonucleoside-diphosphate reductase subunit M1: 130777628, 130780286; ribonucleoside-diphosphate reductase subunit M2: 130750441, 130754256, 130761089, RNR2A, 130773261.
6. dCDP => dCTP. ATP + dCDP <=> ADP + dCTP (R02326, EC 2.7.4.6). Catalysed by nucleoside-diphosphate kinase: 130754897, 130755916, 130761565, 130774539, 130774720, 130781560, 130793049, 130793057.
7. New starting compound: UDP => dUDP. dUDP + Thioredoxin disulfide + H2O <=> Thioredoxin + UDP (R02018, EC 1.17.4.1). Catalysed by ribonucleoside-diphosphate reductase subunit M1: 130777628, 130780286; ribonucleoside-diphosphate reductase subunit M2: 130750441, 130754256, 130761089, RNR2A, 130773261.
8. dUDP => dUTP. ATP + dUDP <=> ADP + dUTP (R02331, EC 2.7.4.6). Catalysed by nucleoside-diphosphate kinase: 130754897, 130755916, 130761565, 130774539, 130774720, 130781560, 130793049, 130793057.

[Adenine ribonucleotide degradation, AMP => Urate (module M00958, partly present)]
1. AMP => IMP. AMP + H2O <=> IMP + Ammonia (R00181, EC 3.5.4.6). Catalysed by AMP deaminase: 130773082, 130779676, 130783573, 130795547.
2. IMP => Inosine. IMP + H2O <=> Inosine + Orthophosphate (R01126, EC 3.1.3.5). Catalysed by 5'/3'-nucleotidase: 130762786, 130763754, 130772612.
3. From the substrate of step 1: AMP => Adenosine. AMP + H2O <=> Adenosine + Orthophosphate (R00183, EC 3.1.3.5). Catalysed by 5'/3'-nucleotidase: 130762786, 130763754, 130772612.
4. Adenosine => Inosine. Reaction R01560. No gene is listed for this step.
5. Inosine <=> Hypoxanthine. Reaction R01863. No gene is listed for this step.
6. Hypoxanthine => Xanthine. Hypoxanthine + NAD+ + H2O <=> Xanthine + NADH + H+ (R01768, EC 1.17.1.4). Catalysed by xanthine dehydrogenase/oxidase: 130770040. Alternatively: Hypoxanthine + Oxygen + H2O <=> Xanthine + Hydrogen peroxide (R01769, EC 1.17.3.2). Catalysed by xanthine dehydrogenase/oxidase: 130770040.
7. Xanthine => Urate. Xanthine + NAD+ + H2O <=> Urate + NADH + H+ (R02103, EC 1.17.1.4). Catalysed by xanthine dehydrogenase/oxidase: 130770040. Alternatively: Xanthine + H2O + Oxygen <=> Urate + Hydrogen peroxide (R02107, EC 1.17.3.2). Catalysed by xanthine dehydrogenase/oxidase: 130770040.

[Purine degradation, xanthine => urea (module M00546, partly present)]
1. Xanthine => Urate. Reaction R02103 (130770040), as in step 7 of module M00958. Alternatively: Reaction R02107 (130770040), as in step 7 of module M00958.
2. Urate => 5-Hydroxyisourate. Urate + Oxygen + H2O <=> 5-Hydroxyisourate + Hydrogen peroxide (R02106, EC 1.7.3.3). Catalysed by urate oxidase: 130753430.
3. 5-Hydroxyisourate => 5-Hydroxy-2-oxo-4-ureido-2,5-dihydro-1H-imidazole-5-carboxylate. 5-Hydroxyisourate + H2O <=> 5-Hydroxy-2-oxo-4-ureido-2,5-dihydro-1H-imidazole-5-carboxylate (R06601, EC 3.5.2.17). Catalysed by 5-hydroxyisourate hydrolase / 2-oxo-4-hydroxy-4-carboxy-5-ureidoimidazoline decarboxylase: 130792608, 130792777.
4. 5-Hydroxy-2-oxo-4-ureido-2,5-dihydro-1H-imidazole-5-carboxylate => (S)-Allantoin. 5-Hydroxy-2-oxo-4-ureido-2,5-dihydro-1H-imidazole-5-carboxylate <=> (S)-Allantoin + CO2 (R06604, EC 4.1.1.97). Catalysed by 5-hydroxyisourate hydrolase / 2-oxo-4-hydroxy-4-carboxy-5-ureidoimidazoline decarboxylase: 130792608, 130792777.
5. (S)-Allantoin <=> Allantoate. (S)-Allantoin + H2O <=> Allantoate (R02425, EC 3.5.2.5). Catalysed by allantoinase: 130753860, 130759965.
6. Allantoate <=> Urea. Reaction R02422. No gene is listed for this step.

[Further reactions]
GMP => Guanosine. GMP + H2O <=> Guanosine + Orthophosphate (R01227, EC 3.1.3.5). Catalysed by 5'/3'-nucleotidase: 130762786, 130763754, 130772612.
D-Ribose 5-phosphate => 5-Phospho-alpha-D-ribose 1-diphosphate. ATP + D-Ribose 5-phosphate <=> AMP + 5-Phospho-alpha-D-ribose 1-diphosphate (R01049, EC 2.7.6.1). Catalysed by ribose-phosphate pyrophosphokinase: 130767258, 130794327.
1-(5'-Phosphoribosyl)-5-amino-4-imidazolecarboxamide <=> 5-Amino-4-imidazolecarboxyamide. 1-(5'-Phosphoribosyl)-5-amino-4-imidazolecarboxamide + Diphosphate <=> 5-Amino-4-imidazolecarboxyamide + 5-Phospho-alpha-D-ribose 1-diphosphate (R04378, EC 2.4.2.7). Catalysed by adenine phosphoribosyltransferase: 130750266, 130752982, 130753062, 130756707, 130758163, 130765311, 130776123, 130792713, 130793844, 130794302.
Hypoxanthine => IMP. IMP + Diphosphate <=> Hypoxanthine + 5-Phospho-alpha-D-ribose 1-diphosphate (R01132, EC 2.4.2.8). Catalysed by hypoxanthine phosphoribosyltransferase: 130758452, 130776565.
dAMP <=> dADP. ATP + dAMP <=> ADP + dADP (R01547, EC 2.7.4.3). Catalysed by adenylate kinase: ADK, 130755630, 130755632, 130762173, 130763122, 130763673, 130769111, 130773137, 130777688, 130779248, 130780112, 130780958, AMK2, 130788832, 130793865, 130796514; adenylate kinase: AAK6.
dAMP <=> Deoxyadenosine. dAMP + H2O <=> Deoxyadenosine + Orthophosphate (R02088, EC 3.1.3.5, 3.1.3.89). Catalysed by 5'/3'-nucleotidase: 130762786, 130763754, 130772612; 5'-deoxynucleotidase: 130750664, 130765123, 130768471.
Adenine => 8-Hydroxyadenine. Adenine + NAD+ + H2O <=> 8-Hydroxyadenine + NADH + H+ (R12987, EC 1.17.1.4). Catalysed by xanthine dehydrogenase/oxidase: 130770040.
8-Hydroxyadenine => 2,8-Dihydroxyadenine. 8-Hydroxyadenine + NAD+ + H2O <=> 2,8-Dihydroxyadenine + NADH + H+ (R12988, EC 1.17.1.4). Catalysed by xanthine dehydrogenase/oxidase: 130770040.
8-Hydroxyadenine => 2,8-Dihydroxyadenine. 8-Hydroxyadenine + H2O + Oxygen <=> 2,8-Dihydroxyadenine + Hydrogen peroxide (R12990, EC 1.17.3.2). Catalysed by xanthine dehydrogenase/oxidase: 130770040.
Adenine => 8-Hydroxyadenine. Adenine + H2O + Oxygen <=> 8-Hydroxyadenine + Hydrogen peroxide (R12989, EC 1.17.3.2). Catalysed by xanthine dehydrogenase/oxidase: 130770040.
AMP <=> Adenine. AMP + Diphosphate <=> Adenine + 5-Phospho-alpha-D-ribose 1-diphosphate (R00190, EC 2.4.2.7). Catalysed by adenine phosphoribosyltransferase: 130750266, 130752982, 130753062, 130756707, 130758163, 130765311, 130776123, 130792713, 130793844, 130794302.
Adenosine <=> AMP. ATP + Adenosine <=> ADP + AMP (R00185, EC 2.7.1.20). Catalysed by adenosine kinase: 130760694, 130763480.
Xanthine => Xanthosine 5'-phosphate. Xanthosine 5'-phosphate + Diphosphate <=> Xanthine + 5-Phospho-alpha-D-ribose 1-diphosphate (R02142, EC 2.4.2.8). Catalysed by hypoxanthine phosphoribosyltransferase: 130758452, 130776565.
Xanthosine 5'-phosphate => Xanthosine. Xanthosine 5'-phosphate + H2O <=> Xanthosine + Orthophosphate (R02719, EC 3.1.3.5). Catalysed by 5'/3'-nucleotidase: 130762786, 130763754, 130772612.
Allantoate => (S)-Ureidoglycine. Allantoate + H2O <=> (S)-Ureidoglycine + Ammonia + CO2 (R02423, EC 3.5.3.9). Catalysed by allantoate deiminase: AAH (130755797).
(S)-Ureidoglycine => (S)-Ureidoglycolate. (S)-Ureidoglycine + H2O <=> (S)-Ureidoglycolate + Ammonia (R05554, EC 3.5.3.26). Catalysed by (S)-ureidoglycine aminohydrolase: 130794075.
(S)-Ureidoglycolate <=> Ammonia + CO2 + Glyoxylate. (S)-Ureidoglycolate + H2O <=> Glyoxylate + 2 Ammonia + CO2 (R00469, EC 3.5.1.116). Catalysed by ureidoglycolate amidohydrolase: UAH (130764263).
Urea => HCO3- + Ammonia. Urea + 2 H2O <=> HCO3- + 2 Ammonia (R13420, EC 3.5.1.5). Catalysed by urease: URE (130779625).
ADP => AMP. ADP + H2O <=> AMP + Orthophosphate (R00122, EC 3.6.1.5). Catalysed by apyrase: 130780049; apyrase: 130771273, 130792284.
P1,P4-Bis(5'-adenosyl)tetraphosphate => ATP. P1,P4-Bis(5'-adenosyl)tetraphosphate + H2O <=> ATP + AMP (R00184, EC 3.6.1.17). Catalysed by bis(5'-nucleosidyl)-tetraphosphatase: NUDX25 (130765462).
ATP => ADP. ATP + H2O <=> ADP + Orthophosphate (R00086, EC 3.6.1.15, 3.6.1.5). Catalysed by apyrase: 130780049; nucleoside-triphosphatase: 130758119, 130777873; apyrase: 130771273, 130792284.
ATP => AMP. ATP + H2O <=> AMP + Diphosphate (R00087, EC 3.6.1.9). Catalysed by ectonucleotide pyrophosphatase/phosphodiesterase family member 1/3: 130757689, 130788878.
Guanine => GMP. GMP + Diphosphate <=> Guanine + 5-Phospho-alpha-D-ribose 1-diphosphate (R01229, EC 2.4.2.8). Catalysed by hypoxanthine phosphoribosyltransferase: 130758452, 130776565.
GDP => GMP. GDP + H2O <=> GMP + Orthophosphate (R00328, EC 3.6.1.5). Catalysed by apyrase: 130780049; apyrase: 130771273, 130792284.
dGTP => dGMP. dGTP + H2O <=> dGMP + Diphosphate (R01855, EC 3.6.1.-). Catalysed by XTP/dITP diphosphohydrolase: 130775668, 130783173.
dGMP <=> Deoxyguanosine. dGMP + H2O <=> Deoxyguanosine + Orthophosphate (R01968, EC 3.1.3.5, 3.1.3.89). Catalysed by 5'/3'-nucleotidase: 130762786, 130763754, 130772612; 5'-deoxynucleotidase: 130750664, 130765123, 130768471.
dGMP <=> dGDP. ATP + dGMP <=> ADP + dGDP (R02090, EC 2.7.4.8). Catalysed by guanylate kinase: 130756593, 130756801, 130771796, 130771809, AGK2, 130789932.
N6-Succino-2-amino-2'-deoxyadenylate => dZMP. N6-Succino-2-amino-2'-deoxyadenylate <=> dZMP + Fumarate (R12851, EC 4.3.2.2). Catalysed by adenylosuccinate lyase: 130792916, 130793152.
dZMP => dZDP. dZMP + ATP <=> dZDP + ADP (R12852, EC 2.7.4.8). Catalysed by guanylate kinase: 130756593, 130756801, 130771796, 130771809, AGK2, 130789932.
dZDP => dZTP. dZDP + ATP <=> dZTP + ADP (R12853, EC 2.7.4.6). Catalysed by nucleoside-diphosphate kinase: 130754897, 130755916, 130761565, 130774539, 130774720, 130781560, 130793049, 130793057.
GTP => GDP. GTP + H2O <=> GDP + Orthophosphate (R00335, EC 3.6.1.5). Catalysed by apyrase: 130780049; apyrase: 130771273, 130792284.
GTP => GMP. GTP + H2O <=> GMP + Diphosphate (R00426, EC 3.6.1.9). Catalysed by ectonucleotide pyrophosphatase/phosphodiesterase family member 1/3: 130757689, 130788878.
GTP => Guanosine 3'-diphosphate 5'-triphosphate. ATP + GTP <=> AMP + Guanosine 3'-diphosphate 5'-triphosphate (R00429, EC 2.7.6.5). Catalysed by GTP pyrophosphokinase: 130750178, 130761972, 130762629, CRSH (130764387), 130788364, 130791294.
Guanosine 3'-diphosphate 5'-triphosphate <=> Guanosine 3',5'-bis(diphosphate). Guanosine 3'-diphosphate 5'-triphosphate + H2O <=> Guanosine 3',5'-bis(diphosphate) + Orthophosphate (R03409, EC 3.6.1.11). Catalysed by exopolyphosphatase: 130754768.
GTP => 3',5'-Cyclic GMP. GTP <=> 3',5'-Cyclic GMP + Diphosphate (R00434, EC 4.6.1.2). Catalysed by phytosulfokine receptor 1: PSKR1 (130780367); leucine-rich repeat receptor-like protein kinase PEPR: PEPR1 (130787886).
GTP => P1,P4-Bis(5'-guanosyl) tetraphosphate. P1,P4-Bis(5'-guanosyl) tetraphosphate + H2O <=> GTP + GMP (R01232, EC 3.6.1.17). Catalysed by bis(5'-nucleosidyl)-tetraphosphatase: NUDX25.
P1,P3-Bis(5'-adenosyl) triphosphate => ADP. P1,P3-Bis(5'-adenosyl) triphosphate + H2O <=> ADP + AMP (R00187, EC 3.6.1.29). Catalysed by bis(5'-adenosyl)-triphosphatase: 130762254, 130791780.
ITP => IDP. ITP + H2O <=> IDP + Orthophosphate (R00719, EC 3.6.1.5). Catalysed by apyrase: 130780049; apyrase: 130771273, 130792284.
IDP <=> ITP. ATP + IDP <=> ADP + ITP (R00722, EC 2.7.4.6). Catalysed by nucleoside-diphosphate kinase: 130754897, 130755916, 130761565, 130774539, 130774720, 130781560, 130793049, 130793057.
ITP => IMP. ITP + H2O <=> IMP + Diphosphate (R00720, EC 3.6.1.66). Catalysed by XTP/dITP diphosphohydrolase: 130775668, 130783173.
IDP => IMP. IDP + H2O <=> IMP + Orthophosphate (R00961, EC 3.6.1.5). Catalysed by apyrase: 130780049; apyrase: 130771273, 130792284.
ADP-ribose => D-Ribose 5-phosphate. ADP-ribose + H2O <=> AMP + D-Ribose 5-phosphate (R01054, EC 3.6.1.13, 3.6.1.53). Catalysed by manganese-dependent ADP-ribose/CDP-alcohol diphosphatase: 130755831, 130761416, 130773301; ADP-ribose/FAD diphosphatase: 130781375, 130785364; ADP-ribose/NAD+ diphosphatase: 130751606, 130782959, 130788983, 130794962.
ADP-ribose => alpha-D-Ribose 1-phosphate. ADP-ribose + H2O <=> alpha-D-Ribose 1-phosphate + AMP (R01885, EC 3.6.1.21). Catalysed by ADP-sugar diphosphatase: NUDX14 (130753338).
alpha-D-Ribose 1-phosphate <=> D-Ribose 5-phosphate (R01057, EC 5.4.2.2). Catalysed by phosphoglucomutase: PGM (130763586), 130765672, 130769175.
P1,P4-Bis(5'-xanthosyl) tetraphosphate => XTP. P1,P4-Bis(5'-xanthosyl) tetraphosphate + H2O <=> XTP + Xanthosine 5'-phosphate (R02805, EC 3.6.1.17). Catalysed by bis(5'-nucleosidyl)-tetraphosphatase: NUDX25.
XTP => Xanthosine 5'-phosphate. XTP + H2O <=> Xanthosine 5'-phosphate + Diphosphate (R02720, EC 3.6.1.66). Catalysed by XTP/dITP diphosphohydrolase: 130775668, 130783173.
dIDP <=> dITP. ATP + dIDP <=> ADP + dITP (R03530, EC 2.7.4.6). Catalysed by nucleoside-diphosphate kinase: 130754897, 130755916, 130761565, 130774539, 130774720, 130781560, 130793049, 130793057.
dITP => 2'-Deoxyinosine 5'-phosphate. dITP + H2O <=> 2'-Deoxyinosine 5'-phosphate + Diphosphate (R03531, EC 3.6.1.66). Catalysed by XTP/dITP diphosphohydrolase: 130775668, 130783173.
3'-AMP => Adenosine. 3'-AMP + H2O <=> Adenosine + Orthophosphate (R01562, EC 3.1.3.6). Catalysed by 5'/3'-nucleotidase: 130762786, 130763754, 130772612.
Guanosine 3'-phosphate => Guanosine. Guanosine 3'-phosphate + H2O <=> Guanosine + Orthophosphate (R02148, EC 3.1.3.6). Catalysed by 5'/3'-nucleotidase: 130762786, 130763754, 130772612.
Sulfate => Adenylyl sulfate. ATP + Sulfate <=> Diphosphate + Adenylyl sulfate (R00529, EC 2.7.7.4). Catalysed by 3'-phosphoadenosine 5'-phosphosulfate synthase: 130758434, 130764697, 130775404, 130776063.
Adenylyl sulfate => 3'-Phosphoadenylyl sulfate. ATP + Adenylyl sulfate <=> ADP + 3'-Phosphoadenylyl sulfate (R00509, EC 2.7.1.25). Catalysed by adenylylsulfate kinase: 130772029, 130778447, 130784717, 130791604; 3'-phosphoadenosine 5'-phosphosulfate synthase: 130758434, 130764697, 130775404, 130776063.

[Modules complete in this genome]
De novo purine biosynthesis, PRPP + glutamine => IMP (M00048)
Adenine ribonucleotide biosynthesis, IMP => ADP,ATP (M00049)
Guanine ribonucleotide biosynthesis, IMP => GDP,GTP (M00050)
Deoxyribonucleotide biosynthesis, ADP/GDP/CDP/UDP => dATP/dGTP/dCTP/dUTP (M00053)
PRPP biosynthesis, ribose-5P => PRPP (M00005)
